A KEGG organism pathway
Organism: Osmia lignaria (orchard mason bee) (Eukaryotes > Animals > Insects > Hymenoptera)
The steps and any description are KEGG's general ones. This genome's genes are matched to them by orthology.

## Interactions and regulation (reference wiring, genes placed by orthology)
117608159 [CSNK1E] phosphorylates 117605757 [PER2].
117605757 [PER2] activates the complex of 117608159 [CSNK1E] + 117605757 [PER2].
The complex of 117608159 [CSNK1E] + 117605757 [PER2] changes state to the complex of 117608159 [CSNK1E] + 117605757 [PER2].
The complex of 117608159 [CSNK1E] + 117605757 [PER2] changes state to the complex of 117608159 [CSNK1E] + 117605757 [PER2].
The complex of 117608159 [CSNK1E] + 117605757 [PER2] inhibits the complex of 117601864 [ARNTL] + 117605011 [CLOCK].
The complex of 117601864 [ARNTL] + 117605011 [CLOCK] induces expression of 117605757 [PER2], 117609076 [CWO], 117602200 [VRI] and 117609568 [HLF].
117609568 [HLF] induces expression of 117605011 [CLOCK] and 117601864 [ARNTL].
117602200 [VRI] represses expression of 117605011 [CLOCK] and 117601864 [ARNTL].
The complex of 117604551 [LSM12] + 117600144 [ATXN2] + 117605948 [TYF] indirectly activates 117605757 [PER2].

## Genes
117608159: casein kinase I-like isoform X1 [K08960; EC 2.7.11.1]
117605757: period circadian protein isoform X1 [K02633]
117604551: protein LSM12 homolog [K23643]
117600144: ataxin-2 homolog isoform X1 [K23625]
117605948: uncharacterized protein DDB_G0287625-like isoform X1 [K23644]
117605011: circadian locomoter output cycles protein kaput isoform X1 [K02223; EC 2.3.1.48]
117601864: aryl hydrocarbon receptor nuclear translocator-like protein 1 isoform X1 [K02296]
117609076: hairy/enhancer-of-split related with YRPW motif protein 1-like isoform X1 [K27237]
117602200: histone-lysine N-methyltransferase 2D-like isoform X1 [K12114]
117609568: thyrotroph embryonic factor isoform X1 [K09057]
117606180: glycogen synthase kinase-3 beta-like isoform X1 [K03083; EC 2.7.11.26]

Name of this pathway: Circadian rhythm - fly - Osmia lignaria (orchard mason bee)
KEGG pathway olg04711
Class: Organismal Systems > Environmental adaptation
